N(7)-methylguanine-tRNA biosynthesis in Mesorhizobium kowhaii

Class: tRNA modification. Proteins placed by automatic annotation (unreviewed entries).

Member: tRNA (guanine(46)-N(7))-methyltransferase (EC 2.1.1.33). Genes: trmB (B5V02_13495, A0A2W7E229)
  guanosine(46) in tRNA + S-adenosyl-L-methionine = N(7)-methylguanosine(46) in tRNA + S-adenosyl-L-homocysteine [RHEA:42708]
